Asparagine biosynthesis in Ilyobacter polytropus DSM 2926

Genome GCF_000165505.1 (Fusobacteriota); 1 of 2 orthologous groups present.

- AsnB, Asparagine synthetase B (glutamine-hydrolyzing) (COG0367; EC 6.3.5.4): ILYOP_RS10255 (WP_013388442.1, 526 aa)
Not found in this genome: AsnA (COG2502)
